Organism: Methanococcoides burtonii DSM 6242, genome GCF_000013725.1 (Euryarchaeota); 1 of 11 orthologous groups of one pathway present.

- EccA, AAA family ATPase, includes type VII secretion system ATPase EccA (COG1223): MBUR_RS10885 (WP_011500119.1, 371 aa)
Not found in this genome: EccB (COG6049), EccC (COG6062), EccE (COG6050), EspE (COG6052), EspF (COG6053), EspG (COG6054), EspH (COG6055), EspJ (COG6056), EspK (COG6057), EssA (COG6051)

Pathway or system: Type VII secretion system.
